MapMan bin: Protein homeostasis > proteolysis > metallopeptidase activities > aminopeptidase activities > M1-class aminopeptidase activities
Species: Lotus japonicus
Database: MapMan bin assignment (MapMan store resource 543)
Identifier: 19.4.5.6.4
Parent bin: Protein homeostasis > proteolysis > metallopeptidase activities > aminopeptidase activities
Child terms with annotated genes: Protein homeostasis > proteolysis > metallopeptidase activities > aminopeptidase activities > M1-class aminopeptidase activities > leucyl aminopeptidase (1); Protein homeostasis > proteolysis > metallopeptidase activities > aminopeptidase activities > M1-class aminopeptidase activities > broad substrate-specificity aminopeptidase (MPA1) (1); Protein homeostasis > proteolysis > metallopeptidase activities > aminopeptidase activities > M1-class aminopeptidase activities > aminopeptidase (APM1) (3)

Protein homeostasis > proteolysis > metallopeptidase activities > aminopeptidase activities > M1-class aminopeptidase activities > leucyl aminopeptidase (1):
lotjagi5g1v0361400

Protein homeostasis > proteolysis > metallopeptidase activities > aminopeptidase activities > M1-class aminopeptidase activities > broad substrate-specificity aminopeptidase (MPA1) (1):
- lotjagi4g1v0428200

Protein homeostasis > proteolysis > metallopeptidase activities > aminopeptidase activities > M1-class aminopeptidase activities > aminopeptidase (APM1) (3):
lotjagi1g1v0368900, lotjagi3g1v0419100, lotjagi5g1v0349700
